One subsystem of EMBL GEMs Agarivorans albus MKT 106, a genome-scale metabolic model of Agarivorans albus MKT 106: 6 reactions and 4 genes.
The model file names no subsystems; reactions are grouped by the subsystem or pathway that their identifiers have in BiGG, VMH, KEGG or MetaCyc, so a group may be only a fragment of its pathway.

- Starch => Dextrin in the extracellular space. Alpha amylase (EC 3.2.1.1), encoded by WP_016401957.1.
- 2 Glyoxylate + H+ => CO2 + 2 Hydroxy 3 oxopropanoate in the cytosol. Glyoxalate carboligase (EC 4.1.1.47), no gene assigned.
- (R)-Glycerate + NAD+ <=> H+ + NADH + 2 Hydroxy 3 oxopropanoate in the cytosol. 2 hydroxy 3 oxopropionate reductase  NAD (EC 1.1.1, 1.1.1.60), encoded by WP_016402762.1.
- ATP + 2-Inosose => ADP + Dihydroxyacetone phosphate + 2 H+ + Malonate semialdehyde in the cytosol. Inositol catabolic reactions  lumped, no gene assigned.
- 2 H2O + Dextrin => 2 D-Glucose in the cytosol. Maltodextrin glucosidase  dextrin, encoded by WP_016401958.1.
- H+ + L-tartrate => CO2 + (R)-Glycerate in the cytosol. Tartrate decarboxylase (EC 4.1.1.73), encoded by WP_016400178.1.

Subsystem: Carbohydrates and related molecules